MapMan bin: Multi-process regulation
Species: Medicago truncatula
Database: MapMan bin assignment (PLAZA 5.0)
Identifier: 27
Child terms with annotated genes: Multi-process regulation > circadian clock system (33); Multi-process regulation > TOR (Target Of Rapamycin) signalling (8); Multi-process regulation > UPR (Unfolded Protein Response) signalling (17); Multi-process regulation > RAM (Regulation of Ace2 and Morphogenesis) signalling (18); Multi-process regulation > ppGpp (hyperphosphorylated guanylate) signalling (3); Multi-process regulation > Programmed Cell Death (PCD) system (50); Multi-process regulation > SnRK1-kinase regulatory system (39); Multi-process regulation > Rop-GTPase regulatory system (73); Multi-process regulation > phosphatidylinositol and inositol phosphate system (85); Multi-process regulation > pyrophosphate homeostasis (8); Multi-process regulation > calcium-dependent signalling (140); Multi-process regulation > PEB protein-dependent signalling (14); Multi-process regulation > G-protein-dependent signalling (16)

Multi-process regulation > circadian clock system (33):
Medtr1g016920 Medtr8g020200 Medtr8g015480 Medtr3g070490 Medtr3g037390 Medtr0123s0070 Medtr5g007040 Medtr1g114380 Medtr1g067110 Medtr8g024260 Medtr7g118330 Medtr4g094248 Medtr1g038650 Medtr3g103970 Medtr2g084520 Medtr7g028160 Medtr7g084810 Medtr6g046940 Medtr8g105120 Medtr1g072160 Medtr4g061360 Medtr4g125590 Medtr4g108880 Medtr1g075280 Medtr7g118260
Medtr3g092780 Medtr2g008750 Medtr1g067000 Medtr8g028655 Medtr1g104710 Medtr2g041310 Medtr4g064730 Medtr1g117000

Multi-process regulation > TOR (Target Of Rapamycin) signalling (8):
Medtr6g034560 Medtr4g107280 Medtr7g072330 Medtr2g016690 Medtr5g005380 Medtr8g070930 Medtr7g073520 Medtr4g104360

Multi-process regulation > UPR (Unfolded Protein Response) signalling (17):
Medtr1g050502, Medtr1g084200, Medtr4g036110, Medtr4g122930, Medtr2g091210, Medtr2g091215, Medtr8g073190, Medtr2g019480, Medtr6g086780, Medtr8g072590, Medtr7g088890, Medtr5g024510, Medtr7g103200, Medtr6g087520, Medtr7g111900, Medtr8g070630, Medtr2g046150

Multi-process regulation > RAM (Regulation of Ace2 and Morphogenesis) signalling (18):
Medtr5g045190, Medtr3g104700, Medtr4g028580, Medtr5g027160, Medtr0003s0650, Medtr1g069735, Medtr1g442790, Medtr1g042700, Medtr6g016215, Medtr2g041600, Medtr1g019340, Medtr1g075880, Medtr7g097150, Medtr2g021040, Medtr2g040150, Medtr4g028570, Medtr2g026050, Medtr4g133600

Multi-process regulation > ppGpp (hyperphosphorylated guanylate) signalling (3):
Medtr4g123930, Medtr7g108940, Medtr8g020880

Multi-process regulation > Programmed Cell Death (PCD) system (50):
- Medtr1g016780
- Medtr1g048160
- Medtr2g008970
- Medtr2g008980
- Medtr2g008990
- Medtr2g017740
- Medtr2g047838
- Medtr2g063570
- Medtr2g064880
- Medtr3g064780
- Medtr3g094760
- Medtr3g104120
- Medtr3g116080
- Medtr4g027860
- Medtr4g088500
- Medtr4g088850
- Medtr4g094202
- Medtr4g094210
- Medtr4g094580
- Medtr4g098500
- Medtr4g101730
- Medtr4g111710
- Medtr5g013340
- Medtr6g083250
- Medtr7g005440
- Medtr7g032230
- Medtr7g075310
- Medtr7g076000
- Medtr7g079140
- Medtr7g081665
- Medtr7g088035
- Medtr7g114100
- Medtr7g114130
- Medtr7g451400
- Medtr8g006870
- Medtr8g079465
- Medtr8g089310
- Medtr8g096190
- Medtr8g432350
- Medtr8g432370
- Medtr8g432390
- Medtr8g432400
- Medtr8g432420
- Medtr8g432440
- Medtr8g432450
- Medtr8g432460
- Medtr8g432470
- Medtr8g432480
- Medtr8g432490
- Medtr8g447080

Multi-process regulation > SnRK1-kinase regulatory system (39):
- Medtr0392s0010
- Medtr0446s0050
- Medtr1g010140
- Medtr1g071780
- Medtr1g083050
- Medtr1g103500
- Medtr1g103510
- Medtr2g026695
- Medtr2g042970
- Medtr2g094090
- Medtr2g095290
- Medtr2g102237
- Medtr2g436020
- Medtr2g436250
- Medtr3g073960
- Medtr3g087700
- Medtr3g099920
- Medtr3g108290
- Medtr3g116850
- Medtr4g059560
- Medtr4g099050
- Medtr4g103550
- Medtr4g119400
- Medtr4g120160
- Medtr4g124930
- Medtr4g133970
- Medtr5g006830
- Medtr5g013770
- Medtr5g038570
- Medtr5g084640
- Medtr5g088270
- Medtr5g098510
- Medtr6g012980
- Medtr6g012990
- Medtr6g048250
- Medtr7g095170
- Medtr7g113330
- Medtr8g008840
- Medtr8g022950

Multi-process regulation > Rop-GTPase regulatory system (73):
Medtr1g018620 Medtr1g022075 Medtr1g041515 Medtr1g054670 Medtr1g066850 Medtr1g069650 Medtr1g075690 Medtr1g082310 Medtr1g089500 Medtr1g089570 Medtr1g105430 Medtr1g106875 Medtr2g020810 Medtr2g025740 Medtr2g070730 Medtr2g086580 Medtr2g090875 Medtr2g093240 Medtr2g093260 Medtr2g094910 Medtr2g101830 Medtr3g069590 Medtr3g069720 Medtr3g078260 Medtr3g082970
Medtr3g084940 Medtr3g100580 Medtr3g102670 Medtr3g111790 Medtr4g013165 Medtr4g019770 Medtr4g052850 Medtr4g058710 Medtr4g073250 Medtr4g075640 Medtr4g088055 Medtr4g127840 Medtr4g128990 Medtr4g133060 Medtr4g461060 Medtr5g019880 Medtr5g022600 Medtr5g025960 Medtr5g031870 Medtr5g064420 Medtr5g065960 Medtr5g081410 Medtr5g081550 Medtr5g089490 Medtr5g091000
Medtr6g011440 Medtr6g087700 Medtr6g087980 Medtr6g445110 Medtr7g021660 Medtr7g061150 Medtr7g065220 Medtr7g077690 Medtr7g079870 Medtr7g081615 Medtr7g097180 Medtr7g097270 Medtr7g100730 Medtr7g104900 Medtr7g107560 Medtr7g113980 Medtr8g008740 Medtr8g026680 Medtr8g030850 Medtr8g056900 Medtr8g068390 Medtr8g075240 Medtr8g097200

Multi-process regulation > phosphatidylinositol and inositol phosphate system (85):
- Medtr0009s0120
- Medtr0151s0030
- Medtr1g021730
- Medtr1g022475
- Medtr1g032110
- Medtr1g033440
- Medtr1g038810
- Medtr1g050740
- Medtr1g062740
- Medtr1g071680
- Medtr1g078100
- Medtr1g092570
- Medtr1g097110
- Medtr1g097690
- Medtr1g103330
- Medtr1g105930
- Medtr1g107540
- Medtr1g492590
- Medtr2g026060
- Medtr3g005910
- Medtr3g014650
- Medtr3g067725
- Medtr3g069280
- Medtr3g070560
- Medtr3g070710
- Medtr3g070720
- Medtr3g073100
- Medtr3g087590
- Medtr3g091400
- Medtr3g097260
- Medtr3g112130
- Medtr3g116250
- Medtr4g032925
- Medtr4g032935
- Medtr4g073020
- Medtr4g085090
- Medtr4g087530
- Medtr4g094672
- Medtr4g098850
- Medtr4g105690
- Medtr4g124590
- Medtr4g124630
- Medtr5g005370
- Medtr5g006820
- Medtr5g009120
- Medtr5g014090
- Medtr5g016550
- Medtr5g023960
- Medtr5g034120
- Medtr5g071010
- Medtr5g071040
- Medtr5g082580
- Medtr5g082590
- Medtr5g082620
- Medtr5g459450
- Medtr6g009260
- Medtr6g011290
- Medtr6g042240
- Medtr6g072010
- Medtr6g092670
- Medtr7g009060
- Medtr7g012250
- Medtr7g017360
- Medtr7g068890
- Medtr7g089950
- Medtr7g095260
- Medtr7g100070
- Medtr7g112680
- Medtr7g117395
- Medtr8g022740
- Medtr8g023080
- Medtr8g027610
- Medtr8g032240
- Medtr8g039100
- Medtr8g039530
- Medtr8g043480
- Medtr8g066090
- Medtr8g066720
- Medtr8g088930
- Medtr8g091320
- Medtr8g091360
- Medtr8g093570
- Medtr8g095170
- Medtr8g099565
- Medtr8g105270

Multi-process regulation > pyrophosphate homeostasis (8):
- Medtr2g010430
- Medtr4g115970
- Medtr5g020840
- Medtr8g024050
- Medtr1g096640
- Medtr8g077180
- Medtr7g118340
- Medtr1g068810

Multi-process regulation > calcium-dependent signalling (140):
Medtr0028s0170, Medtr0168s0120, Medtr1g013700, Medtr1g016430, Medtr1g026190, Medtr1g030440, Medtr1g032070, Medtr1g040875, Medtr1g041150, Medtr1g041285, Medtr1g046950, Medtr1g047100, Medtr1g051895, Medtr1g052530, Medtr1g054865, Medtr1g055255, Medtr1g071150, Medtr1g076370, Medtr1g076650, Medtr1g081270, Medtr1g096490, Medtr1g103760, Medtr2g016280, Medtr2g016340, Medtr2g019575,
Medtr2g027440, Medtr2g027480, Medtr2g027500, Medtr2g027520, Medtr2g045470, Medtr2g049790, Medtr2g086560, Medtr2g098890, Medtr2g105010, Medtr2g105130, Medtr3g051770, Medtr3g055510, Medtr3g055520, Medtr3g055570, Medtr3g055585, Medtr3g060730, Medtr3g067610, Medtr3g072320, Medtr3g083470, Medtr3g088655, Medtr3g089070, Medtr3g089090, Medtr3g091440, Medtr3g098070, Medtr3g098090,
Medtr3g117680, Medtr3g466400, Medtr3g466480, Medtr4g006970, Medtr4g029020, Medtr4g066660, Medtr4g067270, Medtr4g075610, Medtr4g082050, Medtr4g086260, Medtr4g099210, Medtr4g103630, Medtr4g103650, Medtr4g103655, Medtr4g107490, Medtr4g112460, Medtr4g113505, Medtr4g114670, Medtr4g115170, Medtr4g123940, Medtr4g127560, Medtr4g128820, Medtr4g131060, Medtr4g132040, Medtr4g132070,
Medtr4g134250, Medtr5g008695, Medtr5g008705, Medtr5g009830, Medtr5g011850, Medtr5g013560, Medtr5g017510, Medtr5g017550, Medtr5g017560, Medtr5g022030, Medtr5g025690, Medtr5g027000, Medtr5g067150, Medtr5g075060, Medtr5g075100, Medtr5g079340, Medtr5g079470, Medtr5g088320, Medtr5g088350, Medtr5g089320, Medtr5g092810, Medtr5g092815, Medtr5g096420, Medtr5g099240, Medtr6g007613,
Medtr6g023460, Medtr6g025320, Medtr6g079570, Medtr7g011010, Medtr7g024873, Medtr7g024880, Medtr7g024890, Medtr7g068710, Medtr7g072575, Medtr7g072605, Medtr7g074020, Medtr7g074240, Medtr7g075040, Medtr7g087610, Medtr7g089760, Medtr7g090450, Medtr7g091890, Medtr7g106710, Medtr7g106730, Medtr7g115040, Medtr7g115070, Medtr7g451050, Medtr8g016170, Medtr8g024590, Medtr8g024600,
Medtr8g027620, Medtr8g036075, Medtr8g043970, Medtr8g066630, Medtr8g069915, Medtr8g070510, Medtr8g078270, Medtr8g086380, Medtr8g095440, Medtr8g099095, Medtr8g099570, Medtr8g099575, Medtr8g105230, Medtr8g107110, Medtr8g446810

Multi-process regulation > PEB protein-dependent signalling (14):
Medtr6g033040 Medtr7g084970 Medtr7g085020 Medtr2g086270 Medtr7g104460 Medtr7g006690 Medtr7g052830 Medtr7g085040 Medtr7g006630 Medtr7g025450 Medtr1g060190 Medtr5g078320 Medtr8g106840 Medtr0020s0120

Multi-process regulation > G-protein-dependent signalling (16):
- Medtr1g076580
- Medtr1g071100
- Medtr3g116500
- Medtr2g042200
- Medtr1g034300
- Medtr8g079010
- Medtr1g076640
- Medtr5g027970
- Medtr3g108650
- Medtr1g015750
- Medtr6g071360
- Medtr1g010050
- Medtr8g021170
- Medtr1g015010
- Medtr3g086170
- Medtr5g018510
